Galactose metabolism in Rubricella aquisinus

Class: Carbohydrate metabolism. Proteins placed by automatic annotation (unreviewed entries).

Member: UDP-glucose 4-epimerase (EC 5.1.3.2). Genes: FHS89_000133 (A0A840WWQ9)
  UDP-alpha-D-glucose = UDP-alpha-D-galactose [RHEA:22168]
